# development > unspecified;signalling > calcium;protein > degradation > ubiquitin > E3

Organism: Chlamydomonas reinhardtii
Source: MapMan bin assignment (MapMan 3, JGI v5.5)

development > unspecified;signalling > calcium;protein > degradation > ubiquitin > E3 > RING (1):
CHLRE_03g170150v5

Parent bin: development > unspecified;signalling > calcium;protein > degradation > ubiquitin
Child terms with annotated genes: development > unspecified;signalling > calcium;protein > degradation > ubiquitin > E3 > RING (1)
